FMN biosynthesis in Albidovulum aquaemixtae

Class: Cofactor biosynthesis. Proteins placed by automatic annotation (unreviewed entries).

Sub-pathway: FMN from riboflavin (ATP route)
Step 1 of 1: riboflavin kinase (EC 2.7.1.26); FAD synthase (EC 2.7.7.2). Genes: ribF (DEA8626_03785, A0A2R8BN03)
  riboflavin + ATP = FMN + ADP + H(+) [RHEA:14357]
  FMN + ATP + H(+) = FAD + diphosphate [RHEA:17237]
